A KEGG organism pathway
Organism: Roseicyclus elongatus (Prokaryotes > Bacteria > Alphaproteobacteria > Roseicyclus)
Genes are placed on KEGG's reference pathway by orthology. The organism may not use every step.

Reaction sequence 1 (genes listed for only part of it)
(1) Chorismate <=> 4-Hydroxybenzoate. Reaction R01302. No gene is listed for this step.
(2) 4-Hydroxybenzoate + all-trans-Polyprenyl diphosphate => 4-Hydroxy-3-polyprenylbenzoate. all-trans-Polyprenyl diphosphate + 4-Hydroxybenzoate <=> 4-Hydroxy-3-polyprenylbenzoate + Diphosphate (R05000, EC 2.5.1.39). Catalysed by 4-hydroxybenzoate polyprenyltransferase: roselon_00698.
(3) 4-Hydroxy-3-polyprenylbenzoate => 2-Polyprenylphenol. 2-Polyprenylphenol + CO2 <=> 4-Hydroxy-3-polyprenylbenzoate (R04985, EC 4.1.1.98). Catalysed by 4-hydroxy-3-polyprenylbenzoate decarboxylase: roselon_03238; flavin prenyltransferase: roselon_03239.
(4) 2-Polyprenylphenol => 2-Polyprenyl-6-hydroxyphenol. Reaction R08768. No gene is listed for this step.
(5) 2-Polyprenyl-6-hydroxyphenol => 2-Polyprenyl-6-methoxyphenol. 2-Polyprenyl-6-hydroxyphenol + S-Adenosyl-L-methionine <=> 2-Polyprenyl-6-methoxyphenol + S-Adenosyl-L-homocysteine (R08769, EC 2.1.1.222). Catalysed by 2-polyprenyl-6-hydroxyphenyl methylase / 3-demethylubiquinone-9 3-methyltransferase: roselon_00960, roselon_03607.
(6) 2-Polyprenyl-6-methoxyphenol => 2-Methoxy-6-all-trans-polyprenyl-1,4-benzoquinol. 2-Polyprenyl-6-methoxyphenol + Oxygen <=> 2-Methoxy-6-all-trans-polyprenyl-1,4-benzoquinol + H2O (R12658, EC 1.14.13.-). Catalysed by 2-octaprenyl-6-methoxyphenol hydroxylase: roselon_00840, roselon_02082.
(7) 2-Methoxy-6-all-trans-polyprenyl-1,4-benzoquinol => 5-Methoxy-2-methyl-3-(all-trans-polyprenyl)benzene-1,4-diol. S-Adenosyl-L-methionine + 2-Methoxy-6-all-trans-polyprenyl-1,4-benzoquinol <=> S-Adenosyl-L-homocysteine + 5-Methoxy-2-methyl-3-(all-trans-polyprenyl)benzene-1,4-diol (R09737, EC 2.1.1.201). Catalysed by demethylmenaquinone methyltransferase / 2-methoxy-6-polyprenyl-1,4-benzoquinol methylase: roselon_01304.
(8) 5-Methoxy-2-methyl-3-(all-trans-polyprenyl)benzene-1,4-diol => 3-Demethylubiquinol. Reaction R12067. No gene is listed for this step.
(9) 3-Demethylubiquinol => Ubiquinol. S-Adenosyl-L-methionine + 3-Demethylubiquinol <=> S-Adenosyl-L-homocysteine + Ubiquinol (R12657, EC 2.1.1.64). Catalysed by 2-polyprenyl-6-hydroxyphenyl methylase / 3-demethylubiquinone-9 3-methyltransferase: roselon_00960, roselon_03607.

Further reactions
- Demethylmenaquinol => Menaquinol. Demethylmenaquinol + S-Adenosyl-L-methionine <=> Menaquinol + S-Adenosyl-L-homocysteine (R09736, EC 2.1.1.163). Catalysed by demethylmenaquinone methyltransferase / 2-methoxy-6-polyprenyl-1,4-benzoquinol methylase: roselon_01304.
- Phylloquinone => Phylloquinol. Phylloquinone + NADH + H+ <=> Phylloquinol + NAD+ (R03816, EC 1.6.5.2). Catalysed by NAD(P)H dehydrogenase (quinone): roselon_01275.
- Menaquinone => Menaquinol. Menaquinone + H+ + NADH <=> Menaquinol + NAD+ (R02964, EC 1.6.5.2). Catalysed by NAD(P)H dehydrogenase (quinone): roselon_01275.
- 3-(4-Hydroxyphenyl)pyruvate => Homogentisate. 3-(4-Hydroxyphenyl)pyruvate + Oxygen <=> Homogentisate + CO2 (R02521, EC 1.13.11.27). Catalysed by 4-hydroxyphenylpyruvate dioxygenase: roselon_02015.
- 2-Polyprenyl-6-methoxyphenol + Oxygen <=> 2-Polyprenyl-6-methoxy-1,4-benzoquinone + H2O (R08773, EC 1.14.13.-). Catalysed by 2-octaprenyl-6-methoxyphenol hydroxylase: roselon_00840, roselon_02082.
- 2-Polyprenyl-6-methoxy-1,4-benzoquinone + S-Adenosyl-L-methionine <=> 2-Polyprenyl-3-methyl-6-methoxy-1,4-benzoquinone + S-Adenosyl-L-homocysteine (R08774). Catalysed by demethylmenaquinone methyltransferase / 2-methoxy-6-polyprenyl-1,4-benzoquinol methylase: roselon_01304.

The pathway described above: Ubiquinone and other terpenoid-quinone biosynthesis - Roseicyclus elongatus
KEGG pathway red00130
Class: Metabolism > Metabolism of cofactors and vitamins

Ubiquinone (UQ), also called coenzyme Q, and plastoquinone (PQ) are electron carriers in oxidative phosphorylation and photosynthesis, respectively. The quinoid nucleus of ubiquinone is derived from the shikimate pathway; 4-hydroxybenzoate is directly formed from chorismate in bacteria, while it can be formed from either chorismate or tyrosine in yeast. The following biosynthesis of terpenoid moiety involves reactions of prenylation, decarboxylation, and three hydroxylations alternating with three methylations. The order of these reactions are somewhat different between bacteria and yeast. Phylloquinone (vitamin K1), menaquinone (vitamin K2), and tocopherol (vitamin E) are fat-soluble vitamins. Phylloquinone is a compound present in all photosynthetic plants serving as a cofactor for photosystem I-mediated electron transport. Menaquinone is an obligatory component of the electron-transfer pathway in bacteria.
